# Protein modification > targeting peptide maturation > mitochondrion > IMP inner mitochondrial membrane signal peptidase heterodimer

Organism: Solanum lycopersicum
Source: MapMan bin assignment (PLAZA 5.0)

Protein modification > targeting peptide maturation > mitochondrion > IMP inner mitochondrial membrane signal peptidase heterodimer > component IMP1 (2):
LOC101266091, Solyc02g070870.4

Protein modification > targeting peptide maturation > mitochondrion > IMP inner mitochondrial membrane signal peptidase heterodimer > component IMP2 (1):
LOC101249291

Identifier: 18.11.2.1
Parent bin: Protein modification > targeting peptide maturation > mitochondrion
Child terms with annotated genes: Protein modification > targeting peptide maturation > mitochondrion > IMP inner mitochondrial membrane signal peptidase heterodimer > component IMP1 (2); Protein modification > targeting peptide maturation > mitochondrion > IMP inner mitochondrial membrane signal peptidase heterodimer > component IMP2 (1)
